Protein sumoylation in Sitophilus oryzae

Class: Protein modification. Proteins placed by automatic annotation (unreviewed entries).

Other members. Genes: LOC115878214 (A0A6J2XH94), LOC115878217 (A0A6J2XIH4), LOC115885668 (A0A6J2Y9H0), LOC115890240 (A0A6J2YQG6)
